Leptospira interrogans FMAS_KW1
===============================

Carbohydrate-active enzymes of this genome, by CAZy family (locus or protein name [GenBank protein]).
Taxonomy ID: 173
Lineage: cellular organisms; Bacteria; Pseudomonadati; Spirochaetota; Leptospiria; Leptospirales; Leptospiraceae; Leptospira
Glycoside Hydrolases (GH) in 15 proteins; GlycosylTransferases (GT) in 49 proteins; Carbohydrate Esterases (CE) in 1 proteins; Carbohydrate-Binding Modules (CBM) in 5 proteins

GH3 (1): E4412_11235 [QCO37713.1]
GH5 (1): E4412_19500 [QCO39314.1]
GH13 (1): E4412_06740 [QCO36937.1]
GH18 (3): E4412_09620 [QCO37436.1]; E4412_18260 [QCO38888.1]; E4412_16205 [QCO38538.1]
GH23 (2): E4412_19200 [QCO39259.1]; E4412_15045 [QCO38342.1]
GH25 (1): E4412_13025 [QCO38020.1]
GH31 (1): E4412_12775 [QCO37974.1]
GH36 (1): E4412_12660 [QCO37953.1]
GH42 (1): E4412_00165 [QCO35821.1]
GH102 (1): E4412_16950 [QCO38667.1]
GH171 (2): E4412_16135 [QCO38527.1]; E4412_08765 [QCO37286.1]
GT2 (15): E4412_07605 [QCO37093.1]; E4412_11820 [QCO37815.1]; E4412_13270 [QCO38058.1]; E4412_15715 [QCO38451.1]; E4412_07565 [QCO37085.1]; E4412_15795 [QCO38464.1]; E4412_07610 [QCO37094.1]; E4412_02400 [QCO36207.1]; E4412_08540 [QCO37248.1]; E4412_12895 [QCO37995.1]; E4412_07600 [QCO37092.1]; E4412_09060 [QCO37337.1]; E4412_07570 [QCO37086.1]; E4412_07575 [QCO37087.1]; E4412_08615 [QCO37262.1]
GT4 (11): E4412_03350 [QCO36364.1]; E4412_07520 [QCO37076.1]; E4412_07500 [QCO37072.1]; E4412_01080 [QCO35986.1]; E4412_19680 [QCO39347.1]; E4412_18150 [QCO38868.1]; E4412_03150 [QCO36331.1]; E4412_10105 [QCO37518.1]; E4412_01075 [QCO35985.1]; E4412_09450 [QCO37409.1]; E4412_01070 [QCO35984.1]
GT9 (2): E4412_09455 [QCO37410.1]; E4412_11735 [QCO37800.1]
GT19 (1): E4412_05145 (LpxB) [QCO36664.1]
GT26 (1): E4412_08600 [QCO37259.1]
GT28 (1): E4412_08870 [QCO37303.1]
GT30 (1): E4412_06795 [QCO36947.1]
GT51 (6): E4412_02870 [QCO36285.1]; E4412_05715 [QCO36762.1]; E4412_04920 [QCO36628.1]; E4412_04845 [QCO36614.1]; E4412_17085 [QCO38689.1]; E4412_09520 (PbpC) [QCO39051.1]
GT89 (2): E4412_08560 [QCO37251.1]; E4412_18690 [QCO39167.1]
GT119 (2): E4412_12020 (RodA) [QCO37847.1]; E4412_08865 [QCO37302.1]
GT121 (2): E4412_09445 [QCO37408.1]; E4412_09055 [QCO37336.1]
GTnc (5): E4412_07475 [QCO37068.1]; E4412_07540 [QCO37080.1]; E4412_07550 [QCO37082.1]; E4412_19685 [QCO39348.1]; E4412_07365 [QCO37050.1]
CE11 (1): E4412_10075 [QCO37512.1]
CBM50 (4): E4412_10410 [QCO39063.1]; E4412_17945 [QCO38832.1]; E4412_13405 [QCO38082.1]; E4412_01430 [QCO36042.1]
CBM50+CBM50 (1): E4412_04910 [QCO36626.1]